Aromatic Compound degradation in Enterococcus pseudoavium NBRC 100491
Subsystem of EMBL GEMs Enterococcus pseudoavium NBRC 100491, a genome-scale metabolic model of Enterococcus pseudoavium NBRC 100491. It holds 4 reactions and 1 gene.
The model file names no subsystems; reactions are grouped by the subsystem or pathway that their identifiers have in BiGG, VMH, KEGG or MetaCyc, so a group may be only a fragment of its pathway.

1. Benzoylsuccinyl-CoA thiolase
   CoA + 4 H+ + O-Succinylbenzoyl-CoA <-> Succinyl-CoA + Benzoyl-CoA  (cytosol)

2. Benzyl alcohol dehydrogenase, EC 1.1.1.90
   NAD+ + Benzyl alcohol <-> H+ + NADH + Benzaldehyde  (cytosol)
   Genes: WP_067625372.1

3. Benzaldehyde dehydrogenase, EC 1.2.1.29
   H2O + NAD+ + Benzaldehyde -> 2 H+ + NADH + Benzoate  (cytosol)

4. Benzoate CoA ligase, EC 6.2.1.25
   ATP + CoA + 4 H+ + Benzoate -> AMP + Diphosphate + Benzoyl-CoA  (cytosol)